palmitate biosynthesis II (bacteria and plants)

Organism: Listeria monocytogenes 10403S
Source: 10403s_RastCyc 1.0.2.1
This pathway was predicted computationally in this organism.

Reactions in order:
1. an acetoacetyl-[acp] + NADPH + H+ => a (3R)-3-hydroxybutanoyl-[acp] + NADP+ (EC 1.1.1.100; RXN-9514)
   enzyme: FIG003633: 3-oxoacyl-[acyl-carrier protein] reductase (EC 1.1.1.100), encoded by LMRG_00954
   enzyme: 3-oxoacyl-[acyl-carrier protein] reductase paralog (EC 1.1.1.100) in cluster with unspecified monosaccharide transporter, encoded by LMRG_00846
2. a (3R)-3-hydroxybutanoyl-[acp] => H2O + a crotonyl-[acp] (EC 4.2.1.59; 4.2.1.58-RXN)
   no enzyme is linked to this step in the database
3. a butyryl-[acp] + NAD+ => a crotonyl-[acp] + NADH + H+ (EC 1.3.1.9; RXN-9657)
   enzyme: FIG000524: Enoyl-[acyl-carrier-protein] reductase [NADH] (EC 1.3.1.9), encoded by LMRG_02069
   enzyme: FIG005810: Enoyl-[acyl-carrier-protein] reductase [FMN] (EC 1.3.1.9) homolog, encoded by LMRG_01662
   enzyme: FIG007641: Enoyl-[acyl-carrier-protein] reductase [FMN] (EC 1.3.1.9), encoded by LMRG_02783
4. a butyryl-[acp] + a malonyl-[acp] => a 3-oxo-hexanoyl-[acp] + CO2 + a holo-[acyl-carrier protein] (EC 2.3.1.41; RXN-9516)
   enzyme: 3-oxoacyl-[acyl-carrier-protein] synthase, KASIII (EC 2.3.1.41), encoded by LMRG_01630
   enzyme: 3-oxoacyl-[acyl-carrier-protein] synthase, KASII (EC 2.3.1.41), encoded by LMRG_01631
5. a 3-oxo-hexanoyl-[acp] + NADPH + H+ => a (3R)-3-hydroxyhexanoyl-[acp] + NADP+ (EC 1.1.1.100; RXN-9518)
   enzyme: FIG003633: 3-oxoacyl-[acyl-carrier protein] reductase (EC 1.1.1.100), encoded by LMRG_00954
   enzyme: 3-oxoacyl-[acyl-carrier protein] reductase paralog (EC 1.1.1.100) in cluster with unspecified monosaccharide transporter, encoded by LMRG_00846
6. a (3R)-3-hydroxyhexanoyl-[acp] => a trans hex-2-enoyl-[acp] + H2O (EC 4.2.1.59; RXN-9520)
   no enzyme is linked to this step in the database
7. a trans hex-2-enoyl-[acp] + NADH + H+ => a hexanoyl-[acyl-carrier-protein] + NAD+ (EC 1.3.1.9; RXN-9658)
   enzyme: FIG005810: Enoyl-[acyl-carrier-protein] reductase [FMN] (EC 1.3.1.9) homolog, encoded by LMRG_01662
   enzyme: FIG000524: Enoyl-[acyl-carrier-protein] reductase [NADH] (EC 1.3.1.9), encoded by LMRG_02069
   enzyme: FIG007641: Enoyl-[acyl-carrier-protein] reductase [FMN] (EC 1.3.1.9), encoded by LMRG_02783
8. a hexanoyl-[acyl-carrier-protein] + a malonyl-[acp] => a 3-oxo-octanoyl-[acp] + CO2 + a holo-[acyl-carrier protein] (EC 2.3.1.41; RXN-9523)
   enzyme: 3-oxoacyl-[acyl-carrier-protein] synthase, KASIII (EC 2.3.1.41), encoded by LMRG_01630
   enzyme: 3-oxoacyl-[acyl-carrier-protein] synthase, KASII (EC 2.3.1.41), encoded by LMRG_01631
9. a 3-oxo-octanoyl-[acp] + NADPH + H+ => a (3R)-3-hydroxyoctanoyl-[acp] + NADP+ (EC 1.1.1.100; RXN-9524)
   enzyme: 3-oxoacyl-[acyl-carrier protein] reductase paralog (EC 1.1.1.100) in cluster with unspecified monosaccharide transporter, encoded by LMRG_00846
   enzyme: FIG003633: 3-oxoacyl-[acyl-carrier protein] reductase (EC 1.1.1.100), encoded by LMRG_00954
10. a (3R)-3-hydroxyoctanoyl-[acp] => a trans oct-2-enoyl-[acp] + H2O (EC 4.2.1.59; 4.2.1.59-RXN)
   no enzyme is linked to this step in the database
11. a trans oct-2-enoyl-[acp] + NADH + H+ => an octanoyl-[acp] + NAD+ (EC 1.3.1.9; RXN-9659)
   enzyme: FIG000524: Enoyl-[acyl-carrier-protein] reductase [NADH] (EC 1.3.1.9), encoded by LMRG_02069
   enzyme: FIG005810: Enoyl-[acyl-carrier-protein] reductase [FMN] (EC 1.3.1.9) homolog, encoded by LMRG_01662
   enzyme: FIG007641: Enoyl-[acyl-carrier-protein] reductase [FMN] (EC 1.3.1.9), encoded by LMRG_02783
12. an octanoyl-[acp] + a malonyl-[acp] => a 3-oxo-decanoyl-[acp] + CO2 + a holo-[acyl-carrier protein] (EC 2.3.1.41; RXN-9527)
   enzyme: 3-oxoacyl-[acyl-carrier-protein] synthase, KASII (EC 2.3.1.41), encoded by LMRG_01631
   enzyme: 3-oxoacyl-[acyl-carrier-protein] synthase, KASIII (EC 2.3.1.41), encoded by LMRG_01630
13. a 3-oxo-decanoyl-[acp] + NADPH + H+ => a (3R)-3-hydroxydecanoyl-[acp] + NADP+ (EC 1.1.1.100; RXN-9528)
   enzyme: 3-oxoacyl-[acyl-carrier protein] reductase paralog (EC 1.1.1.100) in cluster with unspecified monosaccharide transporter, encoded by LMRG_00846
   enzyme: FIG003633: 3-oxoacyl-[acyl-carrier protein] reductase (EC 1.1.1.100), encoded by LMRG_00954
14. a (3R)-3-hydroxydecanoyl-[acp] => a (2E)-dec-2-enoyl-[acp] + H2O (EC 4.2.1.59; RXN-9655)
   no enzyme is linked to this step in the database
15. a (2E)-dec-2-enoyl-[acp] + NADH + H+ => a decanoyl-[acp] + NAD+ (EC 1.3.1.9; RXN-9660)
   enzyme: FIG005810: Enoyl-[acyl-carrier-protein] reductase [FMN] (EC 1.3.1.9) homolog, encoded by LMRG_01662
   enzyme: FIG007641: Enoyl-[acyl-carrier-protein] reductase [FMN] (EC 1.3.1.9), encoded by LMRG_02783
   enzyme: FIG000524: Enoyl-[acyl-carrier-protein] reductase [NADH] (EC 1.3.1.9), encoded by LMRG_02069
16. a decanoyl-[acp] + a malonyl-[acp] => a 3-oxo-dodecanoyl-[acp] + CO2 + a holo-[acyl-carrier protein] (EC 2.3.1.41; RXN-9531)
   enzyme: 3-oxoacyl-[acyl-carrier-protein] synthase, KASIII (EC 2.3.1.41), encoded by LMRG_01630
   enzyme: 3-oxoacyl-[acyl-carrier-protein] synthase, KASII (EC 2.3.1.41), encoded by LMRG_01631
17. a 3-oxo-dodecanoyl-[acp] + NADPH + H+ => a (3R)-3-hydroxydodecanoyl-[acp] + NADP+ (EC 1.1.1.100; RXN-9532)
   enzyme: FIG003633: 3-oxoacyl-[acyl-carrier protein] reductase (EC 1.1.1.100), encoded by LMRG_00954
   enzyme: 3-oxoacyl-[acyl-carrier protein] reductase paralog (EC 1.1.1.100) in cluster with unspecified monosaccharide transporter, encoded by LMRG_00846
18. a (3R)-3-hydroxydodecanoyl-[acp] => a (2E)-dodec-2-enoyl-[acp] + H2O (EC 4.2.1.59; RXN-9533)
   no enzyme is linked to this step in the database
19. a (2E)-dodec-2-enoyl-[acp] + NADH + H+ => a dodecanoyl-[acp] + NAD+ (EC 1.3.1.9; RXN-9661)
   enzyme: FIG007641: Enoyl-[acyl-carrier-protein] reductase [FMN] (EC 1.3.1.9), encoded by LMRG_02783
   enzyme: FIG005810: Enoyl-[acyl-carrier-protein] reductase [FMN] (EC 1.3.1.9) homolog, encoded by LMRG_01662
   enzyme: FIG000524: Enoyl-[acyl-carrier-protein] reductase [NADH] (EC 1.3.1.9), encoded by LMRG_02069
20. a dodecanoyl-[acp] + a malonyl-[acp] => a 3-oxo-myristoyl-[acp] + CO2 + a holo-[acyl-carrier protein] (EC 2.3.1.41; RXN-9535)
   enzyme: 3-oxoacyl-[acyl-carrier-protein] synthase, KASIII (EC 2.3.1.41), encoded by LMRG_01630
   enzyme: 3-oxoacyl-[acyl-carrier-protein] synthase, KASII (EC 2.3.1.41), encoded by LMRG_01631
21. a 3-oxo-myristoyl-[acp] + NADPH + H+ => a (3R)-3-hydroxymyristoyl-[acp] + NADP+ (EC 1.1.1.100; RXN-9536)
   enzyme: FIG003633: 3-oxoacyl-[acyl-carrier protein] reductase (EC 1.1.1.100), encoded by LMRG_00954
   enzyme: 3-oxoacyl-[acyl-carrier protein] reductase paralog (EC 1.1.1.100) in cluster with unspecified monosaccharide transporter, encoded by LMRG_00846
22. a (3R)-3-hydroxymyristoyl-[acp] => a trans tetradec-2-enoyl-[acp] + H2O (EC 4.2.1.59; RXN-9537)
   no enzyme is linked to this step in the database
23. a trans tetradec-2-enoyl-[acp] + NADH + H+ => a myristoyl-[acp] + NAD+ (EC 1.3.1.9; RXN-9662)
   enzyme: FIG005810: Enoyl-[acyl-carrier-protein] reductase [FMN] (EC 1.3.1.9) homolog, encoded by LMRG_01662
   enzyme: FIG007641: Enoyl-[acyl-carrier-protein] reductase [FMN] (EC 1.3.1.9), encoded by LMRG_02783
   enzyme: FIG000524: Enoyl-[acyl-carrier-protein] reductase [NADH] (EC 1.3.1.9), encoded by LMRG_02069
24. a myristoyl-[acp] + a malonyl-[acp] => a 3-oxo-palmitoyl-[acp] + CO2 + a holo-[acyl-carrier protein] (EC 2.3.1.41; RXN-9539)
   enzyme: 3-oxoacyl-[acyl-carrier-protein] synthase, KASIII (EC 2.3.1.41), encoded by LMRG_01630
   enzyme: 3-oxoacyl-[acyl-carrier-protein] synthase, KASII (EC 2.3.1.41), encoded by LMRG_01631
25. a 3-oxo-palmitoyl-[acp] + NADPH + H+ => a (3R)-3-hydroxypalmitoyl-[acp] + NADP+ (EC 1.1.1.100; RXN-9540)
   enzyme: FIG003633: 3-oxoacyl-[acyl-carrier protein] reductase (EC 1.1.1.100), encoded by LMRG_00954
   enzyme: 3-oxoacyl-[acyl-carrier protein] reductase paralog (EC 1.1.1.100) in cluster with unspecified monosaccharide transporter, encoded by LMRG_00846
26. a (3R)-3-hydroxypalmitoyl-[acp] => H2O + a trans hexadecenoyl-[acp] (EC 4.2.1.59; 4.2.1.61-RXN)
   no enzyme is linked to this step in the database
27. a trans hexadecenoyl-[acp] + NADH + H+ => a palmitoyl-[acp] + NAD+ (EC 1.3.1.9; RXN-9663)
   enzyme: FIG007641: Enoyl-[acyl-carrier-protein] reductase [FMN] (EC 1.3.1.9), encoded by LMRG_02783
   enzyme: FIG005810: Enoyl-[acyl-carrier-protein] reductase [FMN] (EC 1.3.1.9) homolog, encoded by LMRG_01662
   enzyme: FIG000524: Enoyl-[acyl-carrier-protein] reductase [NADH] (EC 1.3.1.9), encoded by LMRG_02069
28. a palmitoyl-[acp] + H2O <=> palmitate + a holo-[acyl-carrier protein] + H+ (EC 3.1.2.14; RXN-9549)
   no enzyme is linked to this step in the database
29. a dodecanoyl-[acp] + H2O => a holo-[acyl-carrier protein] + laurate + H+ (EC 3.1.2.21; 3.1.2.21-RXN)
   no enzyme is linked to this step in the database
   follows step 19

Genes (7): LMRG_00954, LMRG_00846, LMRG_02069, LMRG_01662, LMRG_02783, LMRG_01630, LMRG_01631

Identifier: PWY-5971
Synonyms: palmitic acid biosynthesis; de novo lipogenesis
Pathway class: Palmitate Biosynthesis
Linked pathways: a palmitoyl-[acp] -> stearate biosynthesis II (bacteria and plants)
Evidence: computational
